Detoxification

Organism: Trifolium pratense
Source: Plant Reactome R-TPR-9613003

Inferred computationally, by protein orthology, from the curated rice pathway; names of forms and residue numbers follow that pathway's proteins.

Parent pathway: Metabolism and regulation
Child pathways:
- Reactive oxygen species (ROS) homeostasis

Genes (sub-pathways included) (11): LOC123902683, LOC123905750, LOC123919810, LOC123919887, Tp57577_TGAC_v2_gene12866, Tp57577_TGAC_v2_gene16129, Tp57577_TGAC_v2_gene31741, Tp57577_TGAC_v2_gene33102, Tp57577_TGAC_v2_gene33227, Tp57577_TGAC_v2_gene40476, Tp57577_TGAC_v2_gene6086
Oryza sativa Japonica Group genes: CPK13, CPK5, RBOHE, RBOHF